Pyridoxal 5'-phosphate salvage in Cupriavidus lacunae

Class: Cofactor metabolism. Proteins placed by automatic annotation (unreviewed entries).

Sub-pathway: pyridoxal 5'-phosphate from pyridoxine 5'-phosphate
Step 1 of 1: pyridoxal 5'-phosphate synthase (EC 1.4.3.5). Genes: pdxH (DN412_00390, A0A370P2P1)
  pyridoxine 5'-phosphate + O2 = pyridoxal 5'-phosphate + H2O2 [RHEA:15149]
  pyridoxamine 5'-phosphate + O2 + H2O = pyridoxal 5'-phosphate + H2O2 + NH4(+) [RHEA:15817]
